PpGpp biosynthesis in Antricoccus suffuscus

Class: Purine metabolism. Proteins placed by automatic annotation (unreviewed entries).

Sub-pathway: ppGpp from GTP
Step 1 of 2: GTP diphosphokinase (EC 2.7.6.5). Genes: CLV47_11540 (A0A2T0ZWB0)
  GTP + ATP = guanosine 3'-diphosphate 5'-triphosphate + AMP [RHEA:22088]
